Thiamine metabolism - Piscirickettsia salmonis
KEGG pathway psal00730
Organism: Piscirickettsia salmonis (Prokaryotes > Bacteria > other Gammaproteobacteria > Piscirickettsia)
Derived from the reference map by orthology, which does not show that the pathway is active here.
Class: Metabolism > Metabolism of cofactors and vitamins

[Thiamine biosynthesis, prokaryotes, AIR (+ DXP/glycine) => TMP/TPP (module M00895, partly present)]
1) Sulfur-carrier protein => Adenylyl-[sulfur-carrier protein]. Reaction R07459. No gene is listed for this step.
2) Adenylyl-[sulfur-carrier protein] => Thiocarboxy-[sulfur-carrier protein]. Reaction R07461. No gene is listed for this step.
3) New starting compound: Glycine => Iminoglycine. Glycine + Oxygen <=> Iminoglycine + Hydrogen peroxide (R07463, EC 1.4.3.19). Catalysed by glycine oxidase: PSLF89_2571.
4) 1-Deoxy-D-xylulose 5-phosphate + Iminoglycine + Thiocarboxy-[sulfur-carrier protein] => 2-[(2R,5Z)-2-Carboxy-4-methylthiazol-5(2H)-ylidene]ethyl phosphate. 1-Deoxy-D-xylulose 5-phosphate + Iminoglycine + Thiocarboxy-[sulfur-carrier protein] <=> 2-[(2R,5Z)-2-Carboxy-4-methylthiazol-5(2H)-ylidene]ethyl phosphate + Sulfur-carrier protein + 2 H2O (R10247, EC 2.8.1.10). Catalysed by thiazole synthase: PSLF89_2569.
5) 2-[(2R,5Z)-2-Carboxy-4-methylthiazol-5(2H)-ylidene]ethyl phosphate => 2-(2-Carboxy-4-methylthiazol-5-yl)ethyl phosphate. Reaction R09977. No gene is listed for this step.
6) New starting compound: Aminoimidazole ribotide => 4-Amino-2-methyl-5-(phosphooxymethyl)pyrimidine. Aminoimidazole ribotide + S-Adenosyl-L-methionine <=> 4-Amino-2-methyl-5-(phosphooxymethyl)pyrimidine + 5'-Deoxyadenosine + L-Methionine + Formate + CO (R03472, EC 4.1.99.17). Catalysed by phosphomethylpyrimidine synthase: PSLF89_222.
7) 4-Amino-2-methyl-5-(phosphooxymethyl)pyrimidine => 4-Amino-5-hydroxymethyl-2-methylpyrimidine diphosphate. ATP + 4-Amino-2-methyl-5-(phosphooxymethyl)pyrimidine <=> ADP + 4-Amino-5-hydroxymethyl-2-methylpyrimidine diphosphate (R04509, EC 2.7.4.7). Catalysed by hydroxymethylpyrimidine/phosphomethylpyrimidine kinase: PSLF89_1311.
8) 4-Amino-5-hydroxymethyl-2-methylpyrimidine diphosphate + 2-(2-Carboxy-4-methylthiazol-5-yl)ethyl phosphate => Thiamin monophosphate. Reaction R10712. No gene is listed for this step.
9) Thiamin monophosphate => Thiamin diphosphate. ATP + Thiamin monophosphate <=> ADP + Thiamin diphosphate (R00617, EC 2.7.4.16). Catalysed by thiamine-monophosphate kinase: PSLF89_2868.

[Further reactions]
  Thiamin monophosphate => Thiamine. Thiamin monophosphate + H2O <=> Thiamine + Orthophosphate (R02135, EC 3.1.3.100). Catalysed by ribosome biogenesis GTPase / thiamine phosphate phosphatase: PSLF89_1920.
  4-Amino-5-hydroxymethyl-2-methylpyrimidine => 4-Amino-2-methyl-5-(phosphooxymethyl)pyrimidine. ATP + 4-Amino-5-hydroxymethyl-2-methylpyrimidine <=> ADP + 4-Amino-2-methyl-5-(phosphooxymethyl)pyrimidine (R03471, EC 2.7.1.49). Catalysed by hydroxymethylpyrimidine/phosphomethylpyrimidine kinase: PSLF89_1311.
  Thiamin diphosphate => Thiamin monophosphate. Thiamin diphosphate + H2O <=> Thiamin monophosphate + Orthophosphate (R00615, EC 3.6.1.-). Catalysed by ribosome biogenesis GTPase / thiamine phosphate phosphatase: PSLF89_1920.
  Thiamin diphosphate => Thiamin triphosphate. Thiamin diphosphate + ADP <=> Thiamin triphosphate + AMP (R11319, EC 2.7.4.3). Catalysed by adenylate kinase: PSLF89_1551.
  [Enzyme]-cysteine + L-Cysteine => [Enzyme]-S-sulfanylcysteine. [Enzyme]-cysteine + L-Cysteine <=> [Enzyme]-S-sulfanylcysteine + L-Alanine (R07460, EC 2.8.1.7). Catalysed by cysteine desulfurase: PSLF89_1568.
